DNA replication in Candidatus Hydrogenisulfobacillus filiaventi

Class: Genetic information processing. Proteins placed by automatic annotation (unreviewed entries).

Member: ribonucleoside-diphosphate reductase (EC 1.17.4.1). Genes: nrdB (R50_0272, A0A6F8ZD28), nrdA (R50_0273, A0A6F8ZDU4)
  a 2'-deoxyribonucleoside 5'-diphosphate + [thioredoxin]-disulfide + H2O = a ribonucleoside 5'-diphosphate + [thioredoxin]-dithiol [RHEA:23252]
